Organism: Glycine max
Source: PlantRegMap
Method: promoter scan with the factor's binding motif, no further support

Genes with the motif in their promoter (219):
Glyma.10G126700, Glyma.07G174800, Glyma.01G012500, Glyma.17G240200, Glyma.11G216100, Glyma.16G112900, Glyma.02G065800, Glyma.07G143200, Glyma.02G190100, Glyma.14G019300, Glyma.12G054800, Glyma.19G006900, Glyma.15G196800, Glyma.16G142200, Glyma.14G153600, Glyma.12G131700, Glyma.11G175000, Glyma.02G154100, Glyma.12G103400, Glyma.19G066400, Glyma.01G129600, Glyma.08G131600, Glyma.08G158000, Glyma.09G073200, Glyma.14G140400,
Glyma.12G007700, Glyma.05G204700, Glyma.07G099400, Glyma.16G069300, Glyma.07G237900, Glyma.08G076200, Glyma.05G107800, Glyma.09G016900, Glyma.05G015000, Glyma.16G221000, Glyma.17G106600, Glyma.11G041600, Glyma.04G056900, Glyma.18G209900, Glyma.14G126200, Glyma.10G186000, Glyma.09G132600, Glyma.03G218900, Glyma.06G236500, Glyma.10G065200, Glyma.03G009800, Glyma.18G211800, Glyma.15G090200, Glyma.16G161700, Glyma.15G157700,
Glyma.13G083200, Glyma.11G163400, Glyma.15G020000, Glyma.08G302400, Glyma.08G278600, Glyma.17G227900, Glyma.14G215600, Glyma.03G230600, Glyma.14G190700, Glyma.11G157000, Glyma.17G072700, Glyma.09G062500, Glyma.10G066400, Glyma.19G238200, Glyma.18G222200, Glyma.05G121600, Glyma.03G185700, Glyma.02G303300, Glyma.18G073400, Glyma.02G122200, Glyma.11G083100, Glyma.10G172300, Glyma.17G138400, Glyma.19G120400, Glyma.08G038700,
Glyma.02G008700, Glyma.07G024800, Glyma.13G105700, Glyma.16G119000, Glyma.09G151700, Glyma.08G175500, Glyma.07G260400, Glyma.17G163800, Glyma.19G259800, Glyma.20G024200, Glyma.10G039100, Glyma.07G160300, Glyma.13G205600, Glyma.01G181800, Glyma.13G035200, Glyma.08G222900, Glyma.06G072600, Glyma.04G131600, Glyma.10G269300, Glyma.18G136700, Glyma.07G132000, Glyma.11G091200, Glyma.13G369600, Glyma.13G146400, Glyma.20G012000,
Glyma.02G225300, Glyma.13G189900, Glyma.02G099500, Glyma.09G133400, Glyma.08G011000, Glyma.10G126900, Glyma.19G215700, Glyma.17G186000, Glyma.07G077300, Glyma.11G044200, Glyma.13G045700, Glyma.16G146700, Glyma.20G121800, Glyma.18G150300, Glyma.20G196200, Glyma.04G254700, Glyma.01G119200, Glyma.05G164800, Glyma.01G231900, Glyma.02G309400, Glyma.20G032800, Glyma.01G151500, Glyma.10G218400, Glyma.10G247100, Glyma.05G023800,
Glyma.12G146100, Glyma.19G197600, Glyma.17G139900, Glyma.11G155100, Glyma.17G203600, Glyma.17G144500, Glyma.07G260500, Glyma.08G105100, Glyma.14G199000, Glyma.10G003900, Glyma.17G118400, Glyma.11G135900, Glyma.16G120600, Glyma.06G176600, Glyma.17G122900, Glyma.15G210300, Glyma.09G134500, Glyma.01G002800, Glyma.18G080000, Glyma.13G337400, Glyma.10G004600, Glyma.07G074000, Glyma.05G151700, Glyma.07G195800, Glyma.13G231900,
Glyma.17G017800, Glyma.20G081300, Glyma.03G248600, Glyma.18G009600, Glyma.03G076600, Glyma.08G213400, Glyma.17G037500, Glyma.02G164900, Glyma.16G032300, Glyma.03G055900, Glyma.08G311800, Glyma.05G231200, Glyma.17G184000, Glyma.06G069500, Glyma.20G079600, Glyma.05G121500, Glyma.02G153800, Glyma.08G009600, Glyma.10G201200, Glyma.11G189300, Glyma.17G053700, Glyma.06G155200, Glyma.13G285800, Glyma.17G147300, Glyma.11G142100,
Glyma.17G086400, Glyma.06G091200, Glyma.17G174400, Glyma.05G202200, Glyma.08G260400, Glyma.18G232600, Glyma.11G142000, Glyma.07G170900, Glyma.07G264300, Glyma.11G138400, Glyma.06G315300, Glyma.03G205200, Glyma.10G291200, Glyma.06G226800, Glyma.19G159700, Glyma.U031900, Glyma.11G063100, Glyma.18G094400, Glyma.U033800, Glyma.11G154900, Glyma.15G182000, Glyma.18G112900, Glyma.02G076700, Glyma.16G004400, Glyma.13G125500,
Glyma.15G142500, Glyma.17G248100, Glyma.12G211100, Glyma.12G088400, Glyma.05G047000, Glyma.18G279700, Glyma.09G014500, Glyma.16G021900, Glyma.01G197300, Glyma.01G197500, Glyma.13G210400, Glyma.02G096800, Glyma.17G255200, Glyma.03G103000, Glyma.14G215000, Glyma.03G065400, Glyma.07G071300, Glyma.14G176800, Glyma.10G121600

Regulon: Glyma.07G243300 targets
